Organism: Roseovarius faecimaris. Proteins placed by automatic annotation (unreviewed entries).

Sub-pathway: isopentenyl diphosphate from 1-deoxy-D-xylulose 5-phosphate
Step 1 of 6: 1-deoxy-D-xylulose-5-phosphate reductoisomerase (EC 1.1.1.267). Genes: dxr (EI983_09940, A0A6I6IRS3)
  2-C-methyl-D-erythritol 4-phosphate + NADP(+) = 1-deoxy-D-xylulose 5-phosphate + NADPH + H(+) [RHEA:13717]
Step 3 of 6: 4-(cytidine 5'-diphospho)-2-C-methyl-D-erythritol kinase (EC 2.7.1.148). Genes: ispE (EI983_17470, A0A6I6IWD1)
  4-CDP-2-C-methyl-D-erythritol + ATP = 4-CDP-2-C-methyl-D-erythritol 2-phosphate + ADP + H(+) [RHEA:18437]
Step 4 of 6: 2-C-methyl-D-erythritol 2,4-cyclodiphosphate synthase (EC 4.6.1.12); 2-C-methyl-D-erythritol 4-phosphate cytidylyltransferase (EC 2.7.7.60). Genes: ispDF (EI983_09180, A0A6I6IP36)
  4-CDP-2-C-methyl-D-erythritol 2-phosphate = 2-C-methyl-D-erythritol 2,4-cyclic diphosphate + CMP [RHEA:23864]
  2-C-methyl-D-erythritol 4-phosphate + CTP + H(+) = 4-CDP-2-C-methyl-D-erythritol + diphosphate [RHEA:13429]
Step 5 of 6: (E)-4-hydroxy-3-methylbut-2-enyl-diphosphate synthase (flavodoxin) (EC 1.17.7.3). Genes: ispG (EI983_10340, A0A6I6INH6)
  (2E)-4-hydroxy-3-methylbut-2-enyl diphosphate + oxidized [flavodoxin] + H2O + 2 H(+) = 2-C-methyl-D-erythritol 2,4-cyclic diphosphate + reduced [flavodoxin] [RHEA:43604]
Step 6 of 6: 4-hydroxy-3-methylbut-2-enyl diphosphate reductase (EC 1.17.7.4). Genes: ispH (EI983_14520, A0A6I6IUK5)
  isopentenyl diphosphate + 2 oxidized [2Fe-2S]-[ferredoxin] + H2O = (2E)-4-hydroxy-3-methylbut-2-enyl diphosphate + 2 reduced [2Fe-2S]-[ferredoxin] + 2 H(+) [RHEA:24488]
  dimethylallyl diphosphate + 2 oxidized [2Fe-2S]-[ferredoxin] + H2O = (2E)-4-hydroxy-3-methylbut-2-enyl diphosphate + 2 reduced [2Fe-2S]-[ferredoxin] + 2 H(+) [RHEA:24825]

Pathway: isopentenyl diphosphate biosynthesis via DXP pathway (isoprenoid biosynthesis) in Roseovarius faecimaris.
